16bestgem Saccharina japonica: ethanol degradation IV
Organism: Saccharina japonica
3 reactions and 20 genes.

1. RXN66-1
   ethanol + hydrogen peroxide => 2 H2O + acetaldehyde  (cytosol)
   Genes: (SJ21844) or (SJ03402)

2. aldehyde dehydrogenase (NAD+)
   acetaldehyde + H2O + NAD+ => 2 H+ + acetate + NADH  (cytosol)
   Genes: (SJ20713) or (SJ11331 and SJ11330) or (SJ06359) or (SJ06456 and SJ06470) or (SJ00435) or (SJ11331) or (SJ00435 and SJ11331 and SJ11330) or (SJ11330) or (SJ06456) or (SJ08104) or (SJ06470) or (SJ05897) or (SJ06047) or (SJ17249) or (SJ22552) or (SJ10107) or (SJ09287)

3. acetate-CoA ligase
   coenzyme A + acetate + ATP <=> acetyl-CoA + diphosphate + AMP  (cytosol)
   Genes: (SJ03650) or (SJ08601) or (SJ16901) or (SJ09945)